Propanoyl-CoA degradation in Kangsaoukella pontilimi

Class: Metabolic intermediate metabolism. Proteins placed by automatic annotation (unreviewed entries).

Sub-pathway: succinyl-CoA from propanoyl-CoA
Step 1 of 3: propionyl-CoA carboxylase (EC 6.4.1.3). Genes: GQ651_13240 (A0A7C9MH80)
  propanoyl-CoA + hydrogencarbonate + ATP = (S)-methylmalonyl-CoA + ADP + phosphate + H(+) [RHEA:23720]
